# Medtr4g019370 targets

Organism: Medicago truncatula
Source: PlantRegMap
Method: promoter motif matches that lie in conserved elements or pass the FunTFBS conservation filter

Targets with a functional binding site (FunTFBS) (9):
Medtr2g009450, Medtr1g090110, Medtr2g018030, Medtr3g461540, Medtr8g074540, Medtr8g432550, Medtr8g100100, Medtr7g061020, Medtr5g008010

Targets with a motif in a conserved element (67):
Medtr0082s0250 Medtr0082s0280 Medtr0082s0290 Medtr0147s0080 Medtr1g022415 Medtr1g033560 Medtr1g068930 Medtr1g075680 Medtr1g079130 Medtr1g079140 Medtr1g090400 Medtr1g093990 Medtr1g100787 Medtr1g103530 Medtr1g107445 Medtr2g016160 Medtr2g018750 Medtr2g019630 Medtr2g029230 Medtr2g075820 Medtr2g076400 Medtr2g082090 Medtr2g093240 Medtr2g096010 Medtr2g103280
Medtr2g437540 Medtr3g030970 Medtr3g064940 Medtr3g075230 Medtr3g086310 Medtr3g106700 Medtr3g109110 Medtr3g110205 Medtr3g114840 Medtr3g115300 Medtr4g014680 Medtr4g035040 Medtr4g084100 Medtr4g084180 Medtr4g084190 Medtr4g097830 Medtr4g102790 Medtr4g116350 Medtr5g006360 Medtr5g031470 Medtr5g035840 Medtr5g071075 Medtr5g076860 Medtr5g088940 Medtr6g007613
Medtr6g014905 Medtr6g018300 Medtr6g088860 Medtr7g015650 Medtr7g021800 Medtr7g023350 Medtr7g052820 Medtr7g061330 Medtr7g072330 Medtr7g084220 Medtr7g091270 Medtr7g106730 Medtr7g114670 Medtr8g066690 Medtr8g075950 Medtr8g077210 Medtr8g080640
